Organism: Homo sapiens

Components:
1. HADH (Hydroxyacyl-coenzyme A dehydrogenase, mitochondrial, UniProt Q16836)
2. PHF7 (E3 ubiquitin-protein ligase PHF7, UniProt Q9BWX1)
3. HINT2 (Adenosine 5'-monophosphoramidase HINT2, UniProt Q9BX68)

hu.MAP: huMAP3_01892.1
Evidence: machine learning method evidence used in automatic assertion (ECO:0008004)

Complex: Predicted complex HADH-HINT2-PHF7
Complex Portal accession: CPX-23995